Pathway: O-Antigen repeat unit biosynthesis - Peptoniphilus genitalis
KEGG pathway pgk00542
Organism: Peptoniphilus genitalis (Prokaryotes > Bacteria > other Bacillota > Peptoniphilus)
The steps and any description are KEGG's general ones. This genome's genes are matched to them by orthology.
Only part of this genome's gene assignments is listed here.
Class: Metabolism > Glycan biosynthesis and metabolism

## Genes
  M9426_02545: undecaprenyl/decaprenyl-phosphate alpha-N-acetylglucosaminyl 1-phosphate transferase [K02851; EC 2.7.8.33, 2.7.8.35]
